A KEGG organism pathway
Organism: Clostridium beijerinckii NCIMB 8052 (Prokaryotes > Bacteria > Clostridia > Clostridium)
Projected from a reference pathway through KEGG orthologs, so not all of it need apply to this organism.

## Reactions
- 2-Carboxy-2,5-dihydro-5-oxofuran-2-acetate <=> 2-Oxo-2,3-dihydrofuran-5-acetate. 2-Carboxy-2,5-dihydro-5-oxofuran-2-acetate <=> 2-Oxo-2,3-dihydrofuran-5-acetate + CO2 (R03470, EC 4.1.1.44). Catalysed by 4-carboxymuconolactone decarboxylase: Cbei_2372, Cbei_2729.
- (S)-3-Hydroxybutanoyl-CoA => Acetoacetyl-CoA. (S)-3-Hydroxybutanoyl-CoA + NADP+ <=> Acetoacetyl-CoA + NADPH + H+ (R01976, EC 1.1.1.157). Catalysed by 3-hydroxybutyryl-CoA dehydrogenase: Cbei_0325.
- Acetoacetyl-CoA => Acetyl-CoA. 2 Acetyl-CoA <=> CoA + Acetoacetyl-CoA (R00238, EC 2.3.1.9). Catalysed by acetyl-CoA C-acetyltransferase: Cbei_0411, Cbei_3630.

This pathway is Benzoate degradation - Clostridium beijerinckii NCIMB 8052.
KEGG pathway cbe00362
Class: Metabolism > Xenobiotics biodegradation and metabolism
